# Fatty acid biosynthesis - Fervidicoccus fontis
KEGG pathway ffo00061
Organism: Fervidicoccus fontis (Prokaryotes > Archaea > Thermoproteota > Fervidicoccus)
Derived from the reference map by orthology, which does not show that the pathway is active here.
Class: Metabolism > Lipid metabolism

Reactions:
- Acetoacetyl-[acp] <=> (3R)-3-Hydroxybutanoyl-[acyl-carrier protein]. (3R)-3-Hydroxybutanoyl-[acyl-carrier protein] + NADP+ <=> Acetoacetyl-[acp] + NADPH + H+ (R04533, EC 1.1.1.100). Catalysed by 3-oxoacyl-[acyl-carrier protein] reductase: FFONT_0832, FFONT_0405, FFONT_1065.
- 3-Oxohexanoyl-[acp] <=> (3R)-3-Hydroxyhexanoyl-[acyl-carrier protein]. (3R)-3-Hydroxyhexanoyl-[acyl-carrier protein] + NADP+ <=> 3-Oxohexanoyl-[acp] + NADPH + H+ (R04953, EC 1.1.1.100). Catalysed by 3-oxoacyl-[acyl-carrier protein] reductase: FFONT_0832, FFONT_0405, FFONT_1065.
- 3-Oxooctanoyl-[acp] <=> (3R)-3-Hydroxyoctanoyl-[acyl-carrier protein]. (3R)-3-Hydroxyoctanoyl-[acyl-carrier protein] + NADP+ <=> 3-Oxooctanoyl-[acp] + NADPH + H+ (R04536, EC 1.1.1.100). Catalysed by 3-oxoacyl-[acyl-carrier protein] reductase: FFONT_0832, FFONT_0405, FFONT_1065.
- 3-Oxodecanoyl-[acp] <=> (3R)-3-Hydroxydecanoyl-[acyl-carrier protein]. (3R)-3-Hydroxydecanoyl-[acyl-carrier protein] + NADP+ <=> 3-Oxodecanoyl-[acp] + NADPH (R04534, EC 1.1.1.100). Catalysed by 3-oxoacyl-[acyl-carrier protein] reductase: FFONT_0832, FFONT_0405, FFONT_1065.
- 3-Oxododecanoyl-[acp] <=> (3R)-3-Hydroxydodecanoyl-[acyl-carrier protein]. (3R)-3-Hydroxydodecanoyl-[acyl-carrier protein] + NADP+ <=> 3-Oxododecanoyl-[acp] + NADPH + H+ (R04964, EC 1.1.1.100). Catalysed by 3-oxoacyl-[acyl-carrier protein] reductase: FFONT_0832, FFONT_0405, FFONT_1065.
- 3-Oxotetradecanoyl-[acp] <=> (3R)-3-Hydroxytetradecanoyl-[acyl-carrier protein]. (3R)-3-Hydroxytetradecanoyl-[acyl-carrier protein] + NADP+ <=> 3-Oxotetradecanoyl-[acp] + NADPH + H+ (R04566, EC 1.1.1.100). Catalysed by 3-oxoacyl-[acyl-carrier protein] reductase: FFONT_0832, FFONT_0405, FFONT_1065.
- 3-Oxohexadecanoyl-[acp] <=> (3R)-3-Hydroxypalmitoyl-[acyl-carrier protein]. (3R)-3-Hydroxypalmitoyl-[acyl-carrier protein] + NADP+ <=> 3-Oxohexadecanoyl-[acp] + NADPH + H+ (R04543, EC 1.1.1.100). Catalysed by 3-oxoacyl-[acyl-carrier protein] reductase: FFONT_0832, FFONT_0405, FFONT_1065.
- 3-Oxoacyl-[acyl-carrier protein] <=> (3R)-3-Hydroxyacyl-[acyl-carrier protein]. (3R)-3-Hydroxyacyl-[acyl-carrier protein] + NADP+ <=> 3-Oxoacyl-[acyl-carrier protein] + NADPH + H+ (R02767, EC 1.1.1.100). Catalysed by 3-oxoacyl-[acyl-carrier protein] reductase: FFONT_0832, FFONT_0405, FFONT_1065.
- 3-Oxostearoyl-[acp] <=> (3R)-3-Hydroxyoctadecanoyl-[acyl-carrier protein]. 3-Oxostearoyl-[acp] + NADPH + H+ <=> (3R)-3-Hydroxyoctadecanoyl-[acyl-carrier protein] + NADP+ (R07763, EC 1.1.1.100). Catalysed by 3-oxoacyl-[acyl-carrier protein] reductase: FFONT_0832, FFONT_0405, FFONT_1065.
